S-adenosyl-L-methionine biosynthesis in Rhizomicrobium palustre

Class: Amino-acid biosynthesis. Proteins placed by automatic annotation (unreviewed entries).

Other members. Genes: FHS83_001559 (A0A846MYR9)
